UDP-alpha-D-xylose biosynthesis in Microthlaspi erraticum

Class: Nucleotide-sugar biosynthesis. Proteins placed by automatic annotation (unreviewed entries).

Sub-pathway: UDP-alpha-D-xylose from UDP-alpha-D-glucuronate
Step 1 of 1: UDP-glucuronate decarboxylase (EC 4.1.1.35). Genes: MERR_LOCUS19459 (A0A6D2IZU0), MERR_LOCUS23977 (A0A6D2JCF0)
  UDP-alpha-D-glucuronate + H(+) = UDP-alpha-D-xylose + CO2 [RHEA:23916]

Not placed at a step:
Other members. Genes: MERR_LOCUS17727 (A0A6D2IN14), MERR_LOCUS17726 (A0A6D2IZE8), MERR_LOCUS33491 (A0A6D2JWQ6), MERR_LOCUS31466 (A0A6D2JY17), MERR_LOCUS33490 (A0A6D2K9R2)
